Glycogen biosynthesis in Giardia muris

Class: Glycan biosynthesis. Proteins placed by automatic annotation (unreviewed entries).

Member: glycogen(starch) synthase (EC 2.4.1.11). Genes: GMRT_11316 (A0A4Z1SLT7)
  [(1->4)-alpha-D-glucosyl](n) + UDP-alpha-D-glucose = [(1->4)-alpha-D-glucosyl](n+1) + UDP + H(+) [RHEA:18549]
